Organism: Finegoldia magna ATCC 29328. Proteins placed by automatic annotation (unreviewed entries).

Sub-pathway: UMP from orotate
Step 1 of 2: orotate phosphoribosyltransferase (EC 2.4.2.10). Genes: pyrE (FMG_0726, B0S1A4)
  orotidine 5'-phosphate + diphosphate = orotate + 5-phospho-alpha-D-ribose 1-diphosphate [RHEA:10380]

Not placed at a step:
Member. Genes: pyrD (FMG_0725, B0S1A3)
  (S)-dihydroorotate + A = orotate + AH2 [RHEA:18073]
Other members. Genes: pyrK (FMG_0724, B0S1A2)

Pathway: UMP biosynthesis via de novo pathway (pyrimidine metabolism) in Finegoldia magna ATCC 29328.
